One subsystem of EMBL GEMs Chryseobacterium soli DSM 19298, a genome-scale metabolic model of Chryseobacterium soli DSM 19298: 5 reactions and 2 genes.
The model file names no subsystems; reactions are grouped by the subsystem or pathway that their identifiers have in BiGG, VMH, KEGG or MetaCyc, so a group may be only a fragment of its pathway.

1. 3-hydroxyacyl-CoA dehydratase (3-hydroxyisobutyryl-CoA) (mitochondria), EC 4.2.1.17
   H2O + 2-Methylprop-2-enoyl-CoA => (S)-3-Hydroxyisobutyryl-CoA  (cytosol)

2. 2 Methylprop 2 enoyl CoA  2 Methylbut 2 enoyl CoA, EC 4.2.1.17
   H2O + Trans-2-Methylbut-2-enoyl-CoA <=> (S)-3-Hydroxy-2-methylbutyryl-CoA  (cytosol)

3. 3 hydroxyacyl CoA dehydrogenase  2 Methylacetoacetyl CoA, EC 1.1.1.35
   NAD+ + (S)-3-Hydroxy-2-methylbutyryl-CoA <=> H+ + NADH + 2-Methyl-3-acetoacetyl-CoA  (cytosol)
   Genes: WP_034714647.1

4. 2-Methylacetyl-CoA thiolase, EC 2.3.1.9
   CoA + 2-Methyl-3-acetoacetyl-CoA => Acetyl-CoA + Propanoyl-CoA  (cytosol)
   Genes: WP_034714643.1

5. 2-oxoisovalerate dehydrogenase (acylating; 3-methyl-2-oxopentanoate), EC 1.2.1.25
   (S)-3-Methyl-2-oxopentanoate + CoA + NAD+ => CO2 + NADH + 2-Methylbutanoyl-CoA  (cytosol)

Genes: WP_034714647.1, WP_034714643.1

Subsystem: Valine, leucine and isoleucine degradation